A KEGG organism pathway
Organism: Corynebacterium freiburgense (Prokaryotes > Bacteria > Actinomycetota > Corynebacterium)
Projected from a reference pathway through KEGG orthologs, so not all of it need apply to this organism.

## Reaction sequence 1
1. D-Glyceraldehyde 3-phosphate + Pyruvate <=> 1-Deoxy-D-xylulose 5-phosphate. Pyruvate + D-Glyceraldehyde 3-phosphate <=> 1-Deoxy-D-xylulose 5-phosphate + CO2 (R05636, EC 2.2.1.7). Catalysed by 1-deoxy-D-xylulose-5-phosphate synthase: dxs (CFREI_07865).
2. 1-Deoxy-D-xylulose 5-phosphate => 2-C-Methyl-D-erythritol 4-phosphate. 2-C-Methyl-D-erythritol 4-phosphate + NADP+ <=> 1-Deoxy-D-xylulose 5-phosphate + NADPH + H+ (R05688, EC 1.1.1.267). Catalysed by 1-deoxy-D-xylulose-5-phosphate reductoisomerase: dxr (CFREI_08670).
3. 2-C-Methyl-D-erythritol 4-phosphate => 4-(Cytidine 5'-diphospho)-2-C-methyl-D-erythritol. 2-C-Methyl-D-erythritol 4-phosphate + CTP <=> 4-(Cytidine 5'-diphospho)-2-C-methyl-D-erythritol + Diphosphate (R05633, EC 2.7.7.60). Catalysed by 2-C-methyl-D-erythritol 4-phosphate cytidylyltransferase: ispD (CFREI_11980).
4. 4-(Cytidine 5'-diphospho)-2-C-methyl-D-erythritol => 2-Phospho-4-(cytidine 5'-diphospho)-2-C-methyl-D-erythritol. 4-(Cytidine 5'-diphospho)-2-C-methyl-D-erythritol + ATP <=> 2-Phospho-4-(cytidine 5'-diphospho)-2-C-methyl-D-erythritol + ADP (R05634, EC 2.7.1.148). Catalysed by 4-diphosphocytidyl-2-C-methyl-D-erythritol kinase: ispE (CFREI_04155).
5. 2-Phospho-4-(cytidine 5'-diphospho)-2-C-methyl-D-erythritol => 2-C-Methyl-D-erythritol 2,4-cyclodiphosphate. 2-Phospho-4-(cytidine 5'-diphospho)-2-C-methyl-D-erythritol <=> 2-C-Methyl-D-erythritol 2,4-cyclodiphosphate + CMP (R05637, EC 4.6.1.12). Catalysed by 2-C-methyl-D-erythritol 2,4-cyclodiphosphate synthase: ispF (CFREI_11975).
6. 2-C-Methyl-D-erythritol 2,4-cyclodiphosphate => 1-Hydroxy-2-methyl-2-butenyl 4-diphosphate. 2-C-Methyl-D-erythritol 2,4-cyclodiphosphate + 2 Reduced ferredoxin <=> 1-Hydroxy-2-methyl-2-butenyl 4-diphosphate + H2O + 2 Oxidized ferredoxin (R08689, EC 1.17.7.1). Catalysed by (E)-4-hydroxy-3-methylbut-2-enyl-diphosphate synthase: ispG (CFREI_08660). Alternatively: 1-Hydroxy-2-methyl-2-butenyl 4-diphosphate + H2O + Oxidized flavodoxin <=> 2-C-Methyl-D-erythritol 2,4-cyclodiphosphate + Reduced flavodoxin (R10859, EC 1.17.7.3). Catalysed by (E)-4-hydroxy-3-methylbut-2-enyl-diphosphate synthase: ispG.
7. 1-Hydroxy-2-methyl-2-butenyl 4-diphosphate => Isopentenyl diphosphate. 1-Hydroxy-2-methyl-2-butenyl 4-diphosphate + 2 Reduced ferredoxin + 2 H+ <=> Isopentenyl diphosphate + 2 Oxidized ferredoxin + H2O (R05884, EC 1.17.7.4). Catalysed by 4-hydroxy-3-methylbut-2-en-1-yl diphosphate reductase: ispH (CFREI_04550).
8. Isopentenyl diphosphate <=> Dimethylallyl diphosphate (R01123, EC 5.3.3.2). Catalysed by isopentenyl-diphosphate Delta-isomerase: idi (CFREI_10240).

## Reaction sequence 2
1. Dimethylallyl diphosphate + Isopentenyl diphosphate => Geranyl diphosphate. Dimethylallyl diphosphate + Isopentenyl diphosphate <=> Diphosphate + Geranyl diphosphate (R01658, EC 2.5.1.1). Catalysed by geranylgeranyl diphosphate synthase, type I: CFREI_09465; geranylgeranyl diphosphate synthase, type II: CFREI_10245.
2. Geranyl diphosphate + Isopentenyl diphosphate => trans,trans-Farnesyl diphosphate. Geranyl diphosphate + Isopentenyl diphosphate <=> Diphosphate + trans,trans-Farnesyl diphosphate (R02003, EC 2.5.1.10). Catalysed by geranylgeranyl diphosphate synthase, type I: CFREI_09465; geranylgeranyl diphosphate synthase, type II: CFREI_10245.
3. trans,trans-Farnesyl diphosphate + Isopentenyl diphosphate => Geranylgeranyl diphosphate. trans,trans-Farnesyl diphosphate + Isopentenyl diphosphate <=> Diphosphate + Geranylgeranyl diphosphate (R02061, EC 2.5.1.29). Catalysed by geranylgeranyl diphosphate synthase, type I: CFREI_09465; geranylgeranyl diphosphate synthase, type II: CFREI_10245.

## Further reactions
* Acetyl-CoA <=> Acetoacetyl-CoA. 2 Acetyl-CoA <=> CoA + Acetoacetyl-CoA (R00238, EC 2.3.1.9). Catalysed by acetyl-CoA C-acetyltransferase: CFREI_01545.
* Geranyl diphosphate + Isopentenyl diphosphate => 2-cis,6-trans-Farnesyl diphosphate. Geranyl diphosphate + Isopentenyl diphosphate <=> 2-cis,6-trans-Farnesyl diphosphate + Diphosphate (R08528, EC 2.5.1.68). Catalysed by short-chain Z-isoprenyl diphosphate synthase: uppS (CFREI_04460).
* 1-Hydroxy-2-methyl-2-butenyl 4-diphosphate => Dimethylallyl diphosphate. Dimethylallyl diphosphate + 2 Oxidized ferredoxin + H2O <=> 1-Hydroxy-2-methyl-2-butenyl 4-diphosphate + 2 Reduced ferredoxin + 2 H+ (R08210, EC 1.17.7.4). Catalysed by 4-hydroxy-3-methylbut-2-en-1-yl diphosphate reductase: ispH.
* trans,trans-Farnesyl diphosphate => di-trans,poly-cis-Undecaprenyl diphosphate. trans,trans-Farnesyl diphosphate + 8 Isopentenyl diphosphate <=> di-trans,poly-cis-Undecaprenyl diphosphate + 8 Diphosphate (R06447, EC 2.5.1.31). Catalysed by undecaprenyl diphosphate synthase: CFREI_10135.

## Compounds on the reference map, across all species
Pyruvate; Acetyl-CoA; D-Glyceraldehyde 3-phosphate; Isopentenyl diphosphate; Dimethylallyl diphosphate; Acetoacetyl-CoA; Geranyl diphosphate; Geranylgeranyl diphosphate; (S)-3-Hydroxy-3-methylglutaryl-CoA; (R)-Mevalonate; trans,trans-Farnesyl diphosphate; (R)-5-Phosphomevalonate; (2E,6E)-Farnesol; (R)-5-Diphosphomevalonate; all-trans-Hexaprenyl diphosphate; cis-1,4-Polyisoprene; 2-trans,6-trans-Farnesal; all-trans-Nonaprenyl diphosphate; all-trans-Octaprenyl diphosphate; all-trans-Heptaprenyl diphosphate; Protein C-terminal S-farnesyl-L-cysteine; di-trans,poly-cis-Undecaprenyl diphosphate; Protein C-terminal S-farnesyl-L-cysteine methyl ester; Phytyl diphosphate; ditrans,polycis-Polyprenyl diphosphate; Polyprenol; 2-C-Methyl-D-erythritol 4-phosphate; 4-(Cytidine 5'-diphospho)-2-C-methyl-D-erythritol; 2-Phospho-4-(cytidine 5'-diphospho)-2-C-methyl-D-erythritol; 1-Deoxy-D-xylulose 5-phosphate; 2-C-Methyl-D-erythritol 2,4-cyclodiphosphate; 1-Hydroxy-2-methyl-2-butenyl 4-diphosphate; Isoprene; 2-cis,6-trans-Farnesyl diphosphate; all-trans-Decaprenyl diphosphate; trans,octacis-Decaprenyl diphosphate; Farnesylcysteine; 2-cis,6-cis-Farnesyl diphosphate; tritrans,heptacis-Undecaprenyl diphosphate; trans,polycis-Polyprenyl diphosphate; S-Farnesyl protein; trans,trans-Farnesyl phosphate; Isopentenyl phosphate; (R)-Mevalonate 3-phosphate; (R)-Mevalonate 3,5-bisphosphate; trans-Anhydromevalonate 5-phosphate

The pathway described above: Terpenoid backbone biosynthesis - Corynebacterium freiburgense
KEGG pathway cfg00900
Class: Metabolism > Metabolism of terpenoids and polyketides

Terpenoids, also known as isoprenoids, are a large class of natural products consisting of isoprene (C5) units. There are two biosynthetic pathways, the mevalonate pathway and the non-mevalonate pathway or the MEP/DOXP pathway, for the terpenoid building blocks: isopentenyl diphosphate (IPP) and dimethylallyl diphosphate (DMAPP). The action of prenyltransferases then generates higher-order building blocks: geranyl diphosphate (GPP), farsenyl diphosphate (FPP), and geranylgeranyl diphosphate (GGPP), which are the precursors of monoterpenoids (C10), sesquiterpenoids (C15), and diterpenoids (C20), respectively. Condensation of these building blocks gives rise to the precursors of sterols (C30) and carotenoids (C40). The MEP/DOXP pathway is absent in higher animals and fungi, but in green plants the MEP/DOXP and mevalonate pathways co-exist in separate cellular compartments. The MEP/DOXP pathway, operating in the plastids, is responsible for the formation of essential oil monoterpenes and linalyl acetate, some sesquiterpenes, diterpenes, and carotenoids and phytol. The mevalonate pathway, operating in the cytosol, gives rise to triterpenes, sterols, and most sesquiterpenes.

## Modules complete in this genome
* C10-C20 isoprenoid biosynthesis, bacteria (M00364)
* C10-C20 isoprenoid biosynthesis, archaea (M00365)
* C5 isoprenoid biosynthesis, non-mevalonate pathway (M00096)

## Related pathways
* Glycolysis / Gluconeogenesis; Ubiquinone and other terpenoid-quinone biosynthesis; Cysteine and methionine metabolism; Carotenoid biosynthesis
